Methionine biosynthesis II

Organism: Medicago truncatula
Source: Plant Reactome R-MTR-1119400; GO: L-methionine biosynthetic process (GO:0071265)

Inferred computationally, by protein orthology, from the curated rice pathway; names of forms and residue numbers follow that pathway's proteins.

Part of: Amino acid biosynthesis

Steps, following the curated links (steps without a link are placed after those that make their inputs):

(1) cystathionine beta-lyase
Reaction: H2O + CYSTA -> L-homocysteine + NH3 + PYR
Compartment: plastid stroma
Enzyme or catalyst: aminotransferase (LOC_OS11G35040.1) [cytosol]
Where:
  CYSTA = cystathionine
  PYR = pyruvate
  aminotransferase (LOC_OS11G35040.1) = any of Homologues of aminotransferase / tyrosine transaminase, LOC25483994
  Homologues of aminotransferase / tyrosine transaminase = any of LOC25487689, LOC11406369
Leads to: step 2, step 3

(2) 5-methyltetrahydropteroyltriglutamate--homocysteine S-methyltransferase
Reaction: LHCYS + 5-methyltetrahydropteroyltri-L-glutamate -> L-Met + tetrahydropteroyltri-L-glutamate
Compartment: cytosol
Enzyme or catalyst: Homologues of 5-methyltetrahydropteroyltriglutamate--homocysteine methyltransferase (LOC_OS12G42876.1), 5-methyltetrahydropteroyltriglutamate-homocysteine S-methyltransferase activity (EC 2.1.1.14)
Where:
  LHCYS = L-homocysteine
  5-methyltetrahydropteroyltri-L-glutamate = 5-methyltetrahydropteroyltri-L-glutamic acid
  L-Met = L-methionine zwitterion
  tetrahydropteroyltri-L-glutamate = tetrahydropteroyltri-L-glutamic acid
  Homologues of 5-methyltetrahydropteroyltriglutamate--homocysteine methyltransferase (LOC_OS12G42876.1) = any of LOC25495847, LOC11439549, LOC11442193
Follows, from another pathway: Adenosylhomocysteinase (in S-adenosyl-L-methionine cycle)
Leads on, in another pathway, to: Methionine adenosyltransferase (in Methionine salvage pathway)

(3) S-methyl-L-methionine+L-homocysteine->L-methionine
Reaction: LHCYS + SMM -> L-Met
Compartment: cytosol
Enzyme or catalyst: homocysteine S-methyltransferase, S-adenosylmethionine-homocysteine S-methyltransferase activity (EC 2.1.1.10)
Where:
  SMM = S-methyl-L-methionine zwitterion
  homocysteine S-methyltransferase = any of LOC11422561, Homologues of homocysteine S-methyltransferase protein (LOC_OS12G41390.1)
  Homologues of homocysteine S-methyltransferase protein (LOC_OS12G41390.1) = any of LOC25485172, LOC25499146
Follows, from another pathway: Methionine S-methyltransferase (in S-methylmethionine cycle)
Leads on, in another pathway, to: Methionine S-methyltransferase (in S-methylmethionine cycle)

(4) homoserine kinase
Reaction: homoserine + ATP -> O-phospho-L-homoserine + ADP
Compartment: plastid stroma
Enzyme or catalyst: LOC11434404 [cytosol], homoserine kinase activity (EC 2.7.1.39)
Where:
  homoserine = L-homoserine
Follows, from another pathway: homoserine dehydrogenase (in Homoserine biosynthesis)
Leads on, in another pathway, to: threonine synthase (in Threonine biosynthesis from homoserine)

(5) homocysteine S-methyltransferase
Reaction: LHCYS + AdoMet -> AdoHcy + L-Met
Compartment: cytosol
Enzyme or catalyst: homocysteine S-methyltransferase
Where:
  AdoMet = S-adenosyl-L-methionine zwitterion
  AdoHcy = S-adenosyl-L-homocysteine zwitterion

Members (10): LOC11406369, LOC11422561, LOC11434404, LOC11439549, LOC11442193, LOC25483994, LOC25485172, LOC25487689, LOC25495847, LOC25499146